RNA polymerase - Acidaminococcus intestini
KEGG pathway ain03020
Organism: Acidaminococcus intestini (Prokaryotes > Bacteria > other Bacillota > Acidaminococcus)
The steps and any description are KEGG's general ones. This genome's genes are matched to them by orthology.
Class: Genetic Information Processing > Transcription

## Genes
- rpoB (Acin_2139): DNA-directed RNA polymerase [K03043; EC 2.7.7.6]
- rpoC (Acin_2138): DNA-directed RNA polymerase [K03046; EC 2.7.7.6]
- rpoA (Acin_2312): DNA-directed RNA polymerase [K03040; EC 2.7.7.6]
- Acin_1505: DNA-directed RNA polymerase [K03060; EC 2.7.7.6]
